L-homocysteine biosynthesis in Fusarium sarcochroum

Class: Amino-acid biosynthesis. Proteins placed by automatic annotation (unreviewed entries).

Sub-pathway: L-homocysteine from S-adenosyl-L-homocysteine
Step 1 of 1: adenosylhomocysteinase (EC 3.13.2.1). Genes: FSARC_14757 (A0A8H4SR18)
  S-adenosyl-L-homocysteine + H2O = L-homocysteine + adenosine [RHEA:21708]
